Riboflavin biosynthesis in Erythrobacter sanguineus

Class: Cofactor biosynthesis. Proteins placed by automatic annotation (unreviewed entries).

Sub-pathway: 2-hydroxy-3-oxobutyl phosphate from D-ribulose 5-phosphate
Step 1 of 1: 3,4-dihydroxy-2-butanone-4-phosphate synthase (EC 4.1.99.12). Genes: ribB (SAMN02745193_00270, A0A1M7RS21)
  D-ribulose 5-phosphate = (2S)-2-hydroxy-3-oxobutyl phosphate + formate + H(+) [RHEA:18457]

Sub-pathway: 5-amino-6-(D-ribitylamino)uracil from GTP
Step 1 of 4: GTP cyclohydrolase II (EC 3.5.4.25). Genes: ribA (SAMN02745193_01876, A0A1M7SKA4)
  GTP + 4 H2O = 2,5-diamino-6-hydroxy-4-(5-phosphoribosylamino)-pyrimidine + formate + 2 phosphate + 3 H(+) [RHEA:23704]

Sub-pathway: riboflavin from 2-hydroxy-3-oxobutyl phosphate and 5-amino-6-(D-ribitylamino)uracil
Step 1 of 2: 6,7-dimethyl-8-ribityllumazine synthase (EC 2.5.1.78). Genes: ribH (SAMN02745193_00271, A0A1M7RSN4)
  (2S)-2-hydroxy-3-oxobutyl phosphate + 5-amino-6-(D-ribitylamino)uracil = 6,7-dimethyl-8-(1-D-ribityl)lumazine + phosphate + 2 H2O + H(+) [RHEA:26152]

Not placed at a step:
Other members. Genes: SAMN02745193_00512 (A0A1M7RWC0)
